Pathway: Benzoate degradation - Halorientalis sp. IM1011
KEGG pathway hali00362
Organism: Halorientalis sp. IM1011 (Prokaryotes > Archaea > Methanobacteriota > Halorientalis)
The steps and any description are KEGG's general ones. This genome's genes are matched to them by orthology.
Class: Metabolism > Xenobiotics biodegradation and metabolism

Reactions
Cyclohexane-1-carbonyl-CoA => Cyclohex-1-ene-1-carbonyl-CoA. Cyclohexane-1-carbonyl-CoA + Acceptor <=> Cyclohex-1-ene-1-carbonyl-CoA + Reduced acceptor (R05619, EC 1.3.-.-). Catalysed by cyclohexanecarboxyl-CoA dehydrogenase: BV210_17230.
2-Hydroxycyclohexane-1-carbonyl-CoA => 2-Oxocyclohexane-1-carbonyl-CoA. 2-Hydroxycyclohexane-1-carbonyl-CoA + NAD+ <=> 2-Oxocyclohexane-1-carbonyl-CoA + NADH + H+ (R05582, EC 1.1.1.-). Catalysed by 2-hydroxycyclohexanecarboxyl-CoA dehydrogenase: BV210_16640, BV210_17210.
Catechol => 2-Hydroxymuconate semialdehyde. Catechol + Oxygen <=> 2-Hydroxymuconate semialdehyde (R00816, EC 1.13.11.2). Catalysed by catechol 2,3-dioxygenase: BV210_03795.
3-Oxoadipyl-CoA => Succinyl-CoA + Acetyl-CoA. Succinyl-CoA + Acetyl-CoA <=> CoA + 3-Oxoadipyl-CoA (R00829, EC 2.3.1.16). Catalysed by acetyl-CoA acyltransferase: BV210_07205, BV210_07750, BV210_17240.
3-Oxopimeloyl-CoA => Glutaryl-CoA. 3-Oxopimeloyl-CoA + CoA <=> Glutaryl-CoA + Acetyl-CoA (R05586, EC 2.3.1.16). Catalysed by acetyl-CoA acyltransferase: BV210_07205, BV210_07750, BV210_17240.
Glutaryl-CoA => Crotonoyl-CoA. Glutaryl-CoA + Electron-transferring flavoprotein <=> Crotonoyl-CoA + Reduced electron-transferring flavoprotein + CO2 (R02488, EC 1.3.8.6). Catalysed by glutaryl-CoA dehydrogenase: BV210_09645, BV210_17235.
(S)-3-Hydroxybutanoyl-CoA => Acetoacetyl-CoA. (S)-3-Hydroxybutanoyl-CoA + NADP+ <=> Acetoacetyl-CoA + NADPH + H+ (R01976, EC 1.1.1.157). Catalysed by 3-hydroxybutyryl-CoA dehydrogenase: BV210_01400, BV210_16895.
Acetoacetyl-CoA => Acetyl-CoA. 2 Acetyl-CoA <=> CoA + Acetoacetyl-CoA (R00238, EC 2.3.1.16, 2.3.1.9). Catalysed by acetyl-CoA C-acetyltransferase: BV210_01410, BV210_01950, BV210_16905, BV210_16995, BV210_17405; acetyl-CoA acyltransferase: BV210_07205, BV210_07750, BV210_17240.
3-Sulfocatechol => 2-Hydroxymuconate. 3-Sulfocatechol + Oxygen + H2O <=> 2-Hydroxymuconate + Sulfite (R07795, EC 1.13.11.2). Catalysed by catechol 2,3-dioxygenase: BV210_03795.
